Pathway: Fatty acid degradation - Brachybacterium sp. SGAir0954
KEGG pathway brr00071
Organism: Brachybacterium sp. SGAir0954 (Prokaryotes > Bacteria > Actinomycetota > Brachybacterium)
Genes are placed on KEGG's reference pathway by orthology. The organism may not use every step.
Class: Metabolism > Lipid metabolism

Reactions:
- Palmitoyl-CoA => trans-Hexadec-2-enoyl-CoA. Palmitoyl-CoA + FAD <=> trans-Hexadec-2-enoyl-CoA + FADH2 (R01279, EC 1.3.3.6). Catalysed by acyl-CoA oxidase: C1N80_07240.
- Tetradecanoyl-CoA => trans-Tetradec-2-enoyl-CoA. Tetradecanoyl-CoA + FAD <=> trans-Tetradec-2-enoyl-CoA + FADH2 (R03990, EC 1.3.3.6). Catalysed by acyl-CoA oxidase: C1N80_07240.
- Lauroyl-CoA => 2-trans-Dodecenoyl-CoA. Lauroyl-CoA + FAD <=> 2-trans-Dodecenoyl-CoA + FADH2 (R03857, EC 1.3.3.6). Catalysed by acyl-CoA oxidase: C1N80_07240.
- Decanoyl-CoA => trans-Dec-2-enoyl-CoA. Decanoyl-CoA + FAD <=> trans-Dec-2-enoyl-CoA + FADH2 (R04754, EC 1.3.3.6). Catalysed by acyl-CoA oxidase: C1N80_07240.
- Octanoyl-CoA => trans-Oct-2-enoyl-CoA. Octanoyl-CoA + FAD <=> trans-Oct-2-enoyl-CoA + FADH2 (R03777, EC 1.3.3.6). Catalysed by acyl-CoA oxidase: C1N80_07240.
- Hexanoyl-CoA => trans-Hex-2-enoyl-CoA. Hexanoyl-CoA + FAD <=> trans-Hex-2-enoyl-CoA + FADH2 (R04751, EC 1.3.3.6). Catalysed by acyl-CoA oxidase: C1N80_07240.
- 3-Oxohexanoyl-CoA <=> Butanoyl-CoA + Acetyl-CoA. Acetyl-CoA + Butanoyl-CoA <=> CoA + 3-Oxohexanoyl-CoA (R01177, EC 2.3.1.9). Catalysed by acetyl-CoA C-acetyltransferase: C1N80_01940, C1N80_07250.
- Butanoyl-CoA => Crotonoyl-CoA. Butanoyl-CoA + FAD <=> FADH2 + Crotonoyl-CoA (R01175, EC 1.3.3.6). Catalysed by acyl-CoA oxidase: C1N80_07240.
- Acetoacetyl-CoA <=> Acetyl-CoA. 2 Acetyl-CoA <=> CoA + Acetoacetyl-CoA (R00238, EC 2.3.1.9). Catalysed by acetyl-CoA C-acetyltransferase: C1N80_01940, C1N80_07250.
- Hexadecanoic acid <=> Palmitoyl-CoA. ATP + Hexadecanoic acid + CoA <=> AMP + Palmitoyl-CoA + Diphosphate (R01280, EC 6.2.1.3). Catalysed by long-chain-fatty-acid---CoA ligase: C1N80_11815, C1N80_14900.
- Glutaryl-CoA => Crotonoyl-CoA. Glutaryl-CoA + FAD <=> FADH2 + Crotonoyl-CoA + CO2 (R02487, EC 1.3.8.6). Catalysed by glutaryl-CoA dehydrogenase: C1N80_01935.
- Primary alcohol <=> Aldehyde. Primary alcohol + NAD+ <=> Aldehyde + NADH + H+ (R00623, EC 1.1.1.1). Catalysed by alcohol dehydrogenase, propanol-preferring: C1N80_00055.
- Aldehyde <=> Fatty acid. Aldehyde + NAD+ + H2O <=> Fatty acid + NADH + H+ (R00631, EC 1.2.1.3). Catalysed by aldehyde dehydrogenase (NAD+): C1N80_03915.
- Oxidized rubredoxin => Reduced rubredoxin. 2 Reduced rubredoxin + NAD+ + H+ <=> 2 Oxidized rubredoxin + NADH (R02000, EC 1.18.1.3). Catalysed by 3-phenylpropionate/trans-cinnamate dioxygenase ferredoxin reductase component: C1N80_01285.

Modules complete in this genome:
- beta-Oxidation, acyl-CoA synthesis (M00086)
